Medicarpin biosynthesis

Organism: Oryza australiensis
Source: Plant Reactome R-OAU-1119453; GO: flavonoid phytoalexin biosynthetic process (GO:0009716)

Inferred computationally, by protein orthology, from the curated rice pathway; names of forms and residue numbers follow that pathway's proteins.

Part of: Secondary metabolism

Steps:

Reaction 1: 2-hydroxyformononetin+NADPH->(-)-vestitone+NADP+
2-hydroxyformononetin + NADPH + H+ => (-)-vestitone + NADP+
Location: cytosol
Catalysed by: Homologues of isoflavone reductase homolog IRL (LOC_OS01G01650.1), 2'-hydroxyisoflavone reductase activity (EC 1.3.1.45)
Where:
  Homologues of isoflavone reductase homolog IRL (LOC_OS01G01650.1) = any of AuLcomp26388_c0_seq1, AuLcomp26374_c0_seq1, AuLcomp26374_c0_seq3, AuLcomp26374_c0_seq2, AuLcomp26388_c0_seq4, AuLcomp26388_c0_seq2

Participating genes (6): AuLcomp26374_c0_seq1, AuLcomp26374_c0_seq2, AuLcomp26374_c0_seq3, AuLcomp26388_c0_seq1, AuLcomp26388_c0_seq2, AuLcomp26388_c0_seq4